Organism: Capsaspora owczarzaki ATCC 30864. Proteins placed by automatic annotation (unreviewed entries).

Member: glycogen(starch) synthase (EC 2.4.1.11). Genes: CAOG_000162 (A0A0D2X064)
  [(1->4)-alpha-D-glucosyl](n) + UDP-alpha-D-glucose = [(1->4)-alpha-D-glucosyl](n+1) + UDP + H(+) [RHEA:18549]

Pathway: glycogen biosynthesis (glycan biosynthesis) in Capsaspora owczarzaki ATCC 30864.
